# RNA biosynthesis > transcriptional regulation > transcription factor (E2F)

Organism: Cenchrus purpureus
Source: MapMan bin assignment (PLAZA 5.0)

Genes assigned to this bin (17):
GWHGAORA004478, GWHGAORA005379, GWHGAORA005411, GWHGAORA016652, GWHGAORA023040, GWHGAORA023053, GWHGAORA023906, GWHGAORA025212, GWHGAORA037481, GWHGAORA040034, GWHGAORA040129, GWHGAORA056575, GWHGAORA059333, GWHGAORA060680, GWHGAORA061617, GWHGAORA064608, GWHGAORA065190

Identifier: 15.5.10
Parent bin: RNA biosynthesis > transcriptional regulation
